# Cell wall > pectin > rhamnogalacturonan II > synthesis > 2-keto-3-deoxymanno-octulosonic acid  (KDO) synthesis > CMP-KDO synthetase

Organism: Galdieria sulphuraria
Source: MapMan bin assignment (Mercator4 X4, Ensembl Plants 39)

Genes assigned to this bin (1):
- Gasu_31220 (3-deoxy-manno-octulosonate cytidylyltransferase (CMP-KDO synthetase))

Identifier: 21.3.3.1.2.3
Parent bin: Cell wall > pectin > rhamnogalacturonan II > synthesis > 2-keto-3-deoxymanno-octulosonic acid  (KDO) synthesis
